Glycerophospholipid metabolism - Thermocrinis albus
KEGG pathway tal00564
Organism: Thermocrinis albus (Prokaryotes > Bacteria > Aquificota > Thermocrinis)
Projected from a reference pathway through KEGG orthologs, so not all of it need apply to this organism.
Class: Metabolism > Lipid metabolism

## Reactions
- Phosphatidate => CDP-diacylglycerol. CTP + Phosphatidate <=> Diphosphate + CDP-diacylglycerol (R01799, EC 2.7.7.41). Catalysed by phosphatidate cytidylyltransferase: Thal_0571.
- sn-Glycerol 3-phosphate <=> Glycerone phosphate. sn-Glycerol 3-phosphate + NAD+ <=> Glycerone phosphate + NADH + H+ (R00842, EC 1.1.1.94). Catalysed by glycerol-3-phosphate dehydrogenase (NAD(P)+): Thal_0118.
- 1-Acyl-sn-glycerol 3-phosphate => Phosphatidate. Phosphatidate + CoA <=> 1-Acyl-sn-glycerol 3-phosphate + Acyl-CoA (R02241, EC 2.3.1.51). Catalysed by 1-acyl-sn-glycerol-3-phosphate acyltransferase: Thal_0967.
- 2,3-Bis-(O-geranylgeranyl)-sn-glycerol 1-phosphate => 2,3-Bis-(O-phytanyl)-sn-glycerol 1-phosphate. 2,3-Bis-(O-phytanyl)-sn-glycerol 1-phosphate + 8 NAD+ <=> 2,3-Bis-(O-geranylgeranyl)-sn-glycerol 1-phosphate + 8 NADH + 8 H+ (R10325, EC 1.3.1.101). Catalysed by digeranylgeranylglycerophospholipid reductase: Thal_0865.
- 2,3-Bis-(O-geranylgeranyl)-sn-glycerol 1-phosphate => 2,3-Bis-(O-phytanyl)-sn-glycerol 1-phosphate. 2,3-Bis-(O-phytanyl)-sn-glycerol 1-phosphate + 8 NADP+ <=> 2,3-Bis-(O-geranylgeranyl)-sn-glycerol 1-phosphate + 8 NADPH + 8 H+ (R10326, EC 1.3.1.101). Catalysed by digeranylgeranylglycerophospholipid reductase: Thal_0865.
- 2,3-Bis-(O-geranylgeranyl)-sn-glycerol 1-phosphate => 2,3-Bis-(O-phytanyl)-sn-glycerol 1-phosphate. 2,3-Bis-(O-phytanyl)-sn-glycerol 1-phosphate + Acceptor <=> 2,3-Bis-(O-geranylgeranyl)-sn-glycerol 1-phosphate + Reduced acceptor (R10331, EC 1.3.7.11). Catalysed by digeranylgeranylglycerophospholipid reductase: Thal_0865.
- sn-Glycerol 3-phosphate <=> Glycerone phosphate. sn-Glycerol 3-phosphate + NADP+ <=> Glycerone phosphate + NADPH + H+ (R00844, EC 1.1.1.94). Catalysed by glycerol-3-phosphate dehydrogenase (NAD(P)+): Thal_0118.
- sn-Glycerol 3-phosphate <=> Glycerone phosphate. sn-Glycerol 3-phosphate + FAD <=> Glycerone phosphate + FADH2 (R00848, EC 1.1.5.3). Catalysed by glycerol-3-phosphate dehydrogenase subunit C: Thal_0293.
- sn-Glycerol 3-phosphate => 1-Acyl-sn-glycerol 3-phosphate. Acyl phosphate + sn-Glycerol 3-phosphate <=> 1-Acyl-sn-glycerol 3-phosphate + Orthophosphate (R12241, EC 2.3.1.275). Catalysed by acyl phosphate:glycerol-3-phosphate acyltransferase: Thal_0194.
- CDP-diacylglycerol => Phosphatidylglycerophosphate. CDP-diacylglycerol + sn-Glycerol 3-phosphate <=> CMP + Phosphatidylglycerophosphate (R01801, EC 2.7.8.5). Catalysed by CDP-diacylglycerol---glycerol-3-phosphate 3-phosphatidyltransferase: Thal_0280.
- Phosphatidylglycerophosphate => Phosphatidylglycerol. Phosphatidylglycerophosphate + H2O <=> Phosphatidylglycerol + Orthophosphate (R02029, EC 3.1.3.27). Catalysed by phosphatidylglycerophosphatase A: Thal_0522.
